Nitrogen metabolism in Algoriphagus aquimarinus DSM 23399
Subsystem of EMBL GEMs Algoriphagus aquimarinus DSM 23399, a genome-scale metabolic model of Algoriphagus aquimarinus DSM 23399. It holds 9 reactions and 6 genes.
The model file names no subsystems; reactions are grouped by the subsystem or pathway that their identifiers have in BiGG, VMH, KEGG or MetaCyc, so a group may be only a fragment of its pathway.

1. Agmatine deaminase, EC 3.5.3.12
   Agmatine + H2O -> H+ + Ammonium + N-Carbamoylputrescine  (cytosol)
   Genes: WP_092895314.1

2. N-carbamoylputrescine amidohydrolase
   2 H+ + 2 H2O + N-Carbamoylputrescine -> Bicarbonate + Ammonium + Putrescine  (cytosol)
   Genes: WP_092895168.1

3. Allantoinase, EC 3.5.2.5
   Allantoin + H2O -> Allantoate + H+  (cytosol)
   Genes: WP_092894700.1

4. GLYCL 2, EC 2.1.2.10
   CO2 + 5,10-Methylenetetrahydrofolate + Nicotinamide adenine dinucleotide - reduced + Ammonium -> Glycine + Nicotinamide adenine dinucleotide + 5,6,7,8-Tetrahydrofolate  (cytosol)
   Genes: WP_092896192.1

5. Carboxylic acid dissociation
   CO2 + H2O <-> Carbonic acid  (cytosol)
   Genes: WP_092896785.1

6. Ferredoxin-nitrate reductase, EC 1.7.7.2
   2 H+ + Nitrate + 2 Reduced ferredoxin -> H2O + Nitrite + 2 Oxidized ferredoxin  (cytosol)
   Genes: WP_092899729.1

7. Nitrite Reductase (Ubiquinole-8, periplasm)
   3 Ubiquinol-8 [cytosol] + 2 H+ [periplasm] + Nitrite [periplasm] -> 3 Ubiquinone-8 [cytosol] + 2 H2O [periplasm] + Ammonium [periplasm]

8. Nitrite Reductase (Menaquinole-8, periplasm)
   3 Menaquinol 8 [cytosol] + 2 H+ [periplasm] + Nitrite [periplasm] -> 3 Menaquinone 8 [cytosol] + 2 H2O [periplasm] + Ammonium [periplasm]

9. Ureidoglycolate hydrolase, EC 3.5.3.19
   2 H+ + H2O + (-)-Ureidoglycolate -> CO2 + Glyoxylate + 2 Ammonium  (cytosol)

Genes: WP_092895314.1, WP_092894700.1, WP_092895168.1, WP_092896192.1, WP_092896785.1, WP_092899729.1